Organism: Mycobacterium bohemicum. Proteins placed by automatic annotation (unreviewed entries).

Member: coproporphyrinogen III oxidase (coproporphyrin-forming) (EC 1.3.3.15). Genes: AWB93_12945 (A0A1X1R3F4)
  coproporphyrinogen III + 3 O2 = coproporphyrin III + 3 H2O2 [RHEA:43436]
Member: coproporphyrin ferrochelatase (EC 4.99.1.9). Genes: cpfC (AWB93_06960, A0A1X1R9Y1)
  Fe-coproporphyrin III + 2 H(+) = coproporphyrin III + Fe(2+) [RHEA:49572]

Pathway: protoheme biosynthesis (porphyrin-containing compound metabolism) in Mycobacterium bohemicum.
